Lipid IV(A) biosynthesis in Pseudofulvimonas gallinarii

Class: Glycolipid biosynthesis. Proteins placed by automatic annotation (unreviewed entries).

Sub-pathway: lipid IV(A) from (3R)-3-hydroxytetradecanoyl-[acyl-carrier-protein] and UDP-N-acetyl-alpha-D-glucosamine
Step 1 of 6: acyl-[acyl-carrier-protein]--UDP-N-acetylglucosamine O-acyltransferase (EC 2.3.1.129). Genes: lpxA (EDC25_104112, A0A4V3UU88)
  a (3R)-hydroxyacyl-[ACP] + UDP-N-acetyl-alpha-D-glucosamine = a UDP-3-O-[(3R)-3-hydroxyacyl]-N-acetyl-alpha-D-glucosamine + holo-[ACP] [RHEA:67812]
Step 2 of 6: UDP-3-O-acyl-N-acetylglucosamine deacetylase (EC 3.5.1.108). Genes: lpxC (EDC25_12632, A0A4S3KY25)
  a UDP-3-O-[(3R)-3-hydroxyacyl]-N-acetyl-alpha-D-glucosamine + H2O = a UDP-3-O-[(3R)-3-hydroxyacyl]-alpha-D-glucosamine + acetate [RHEA:67816]
Step 4 of 6: UDP-2,3-diacylglucosamine diphosphatase (EC 3.6.1.54). Genes: lpxH (EDC25_105161, A0A4R3LJK5)
  UDP-2-N,3-O-bis[(3R)-3-hydroxytetradecanoyl]-alpha-D-glucosamine + H2O = 2-N,3-O-bis[(3R)-3-hydroxytetradecanoyl]-alpha-D-glucosaminyl 1-phosphate + UMP + 2 H(+) [RHEA:25213]
Step 6 of 6: tetraacyldisaccharide 4'-kinase (EC 2.7.1.130). Genes: lpxK (EDC25_1365, A0A4R3KZT4), lpxK (EDC25_101167, A0A4R3LRW6)
  a lipid A disaccharide + ATP = a lipid IVA + ADP + H(+) [RHEA:67840]
